EMBL GEMs Nocardia cyriacigeorgica GUH 2: genome-scale metabolic model of Nocardia cyriacigeorgica GUH 2
Built automatically with CarveMe from the RefSeq genome (Machado et al. 2018, PMID 30192979).

The model has 1506 reactions, 1094 metabolites and 867 genes. Metabolites by compartment: cytosol 802, periplasm 150, extracellular space 142.
The model file names no subsystems; reactions are grouped by the subsystem or pathway that their identifiers have in BiGG, VMH, KEGG or MetaCyc, so a group may be only a fragment of its pathway.

Subsystems (reactions, genes):
- Exchange and demand reactions: 142, 0
- Cofactor and Prosthetic Group Biosynthesis: 117, 114
- Cell Envelope Biosynthesis: 108, 52
- Transport, Inner Membrane: 107, 47
- Nucleotide Salvage Pathway: 93, 56
- Glycerophospholipid metabolism: 79, 20
- Transport: 72, 53
- Alternate Carbon Metabolism: 67, 64
- Transport, Outer Membrane Porin: 52, 0
- Membrane Lipid Metabolism: 51, 36
- Arginine and proline metabolism: 36, 35
- Transport, extracellular: 30, 22
- Inorganic Ion Transport and Metabolism: 29, 13
- Glycolysis / Gluconeogenesis: 22, 36
- Purine and Pyrimidine Biosynthesis: 20, 24
- Reactions with no subsystem: 20, 14
- Valine, leucine, and isoleucine metabolism: 19, 19
- Tyrosine, Tryptophan, and Phenylalanine Metabolism: 19, 21
- Oxidative Phosphorylation: 19, 35
- Fatty Acid Metabolism: 19, 11
- Folate Metabolism: 17, 16
- Methionine Metabolism: 16, 13
- Citric Acid Cycle: 14, 20
- Histidine metabolism: 14, 17
- PHAs Metabolism: 14, 2
- Membrane Metabolism: 12, 2
- Threonine and Lysine Metabolism: 12, 18
- Pyruvate metabolism: 11, 16
- Nitrogen metabolism: 11, 11
- Murein Recycling: 9, 6
- Glycine and Serine Metabolism: 9, 9
- Murein Biosynthesis: 9, 4
- Transport, Outer Membrane: 8, 0
- Carbohydrates and related molecules: 8, 6
- Phosphate and sulfur: 8, 2
- Pentose phosphate pathway: 8, 8
- Anaplerotic Reactions: 8, 8
- Vitamins and Cofactor Biosynthesis: 7, 5
- Cysteine Metabolism: 7, 15
- Aromatic Compound degradation: 7, 4
- Redox Metabolism: 6, 11
- Methylglyoxal Metabolism: 6, 9
- Lysine metabolism: 6, 4
- Fatty acid activation: 6, 10
- Aromatic Compounds Degradation, B Ketoadipate pathway: 5, 2
- Lipids: 5, 5
- Alanine and Aspartate Metabolism: 5, 10
- 4 hydroxyphenylacetate catabolism: 5, 2
- TCA cycle: 4, 5
- Sulfur metabolism: 4, 4
- Polyprenyl Metabolism: 4, 1
- Valine, leucine and isoleucine degradation: 4, 3
- Glutamate metabolism: 4, 6
- Fatty Acid Degradation: 3, 10
- Propanoate metabolism: 3, 10
- Butanoate metabolism: 3, 4
- Nucleotide Metabolism: 3, 3
- Amino Acid Metabolism: 3, 5
- Other Amino Acid Metabolism: 3, 3
- Glycine, serine and threonine metabolism: 3, 7
- Membrane bioenergetics: 3, 2
- Pyrimidine metabolism: 3, 3
- Glyoxylate and dicarboxylate metabolism: 3, 5
- Glyoxylate Metabolism: 3, 2
- Purine synthesis: 2, 1
- Glycerolipid metabolism: 2, 5
- Starch and sucrose metabolism: 2, 2
- Amino acids and related molecules: 2, 1
- Riboflavin metabolism: 2, 2
- Central Metabolism: 2, 1
- Galactose metabolism: 2, 0
- Glucan Metabolism: 2, 1
- Calvin cycle/Pentose phosphate pathway: 2, 1
- Putative Transporters: 2, 1
- Tyrosine metabolism: 2, 3
- Channel-type facilitator: 2, 6
- Mannitol Metabolism: 2, 1
- Sugar Metabolism: 2, 2
- Biomass and maintenance functions: 2, 4
- Gluconeogenesis: 2, 4
- Respiration: 2, 2
- Energy Metabolism: 2, 2
- Cofactor Metabolism: 2, 2
- Benzoate degradation: 1, 2
- Urea cycle and metabolism of amino groups: 1, 1
- Aminosugars metabolism: 1, 1
- Transport of unknown mechanism: 1, 0
- Thiamine metabolism: 1, 1
- IMP Biosynthesis: 1, 3
- Ubiquinone Biosynthesis: 1, 1
- beta-Alanine metabolism: 1, 0
- Alternate Carbon and Nitrogen source, Amines and Polyamines Metabolism: 1, 3
- Cellulose Metabolism: 1, 0
- Folate biosynthesis: 1, 0
- UTP/CTP de novo Synthesis: 1, 1
- Methane metabolism: 1, 2
- Wood Ljungadhl Pathway: 1, 1
- Photosynthesis: 1, 0
- Respiratory chain: 1, 2
- One carbon pool by folate: 1, 1
- Glutathione metabolism: 1, 1
- Glycine, serine, alanine, and threonine metabolism: 1, 1
- Citrate cycle (TCA cycle): 1, 1
- Laminarine Metabolism: 1, 1
- Fructose and mannose metabolism: 1, 1
- Inositol phosphate metabolism: 1, 1
- 1 2 Propanediol Catabolism: 1, 1
- Inositol Metabolism: 1, 1
- Nicotinate and nicotinamide metabolism: 1, 1
- Purine metabolism: 1, 1
- Other: 1, 0
- NAD Metabolism: 1, 0
- Nitrite metabolism: 1, 1
- CoA Biosynthesis: 1, 1
- Vitamin B6 metabolism: 1, 2
- Pyridoxine Metabolism: 1, 1
- Carbon fixation: 1, 2
- Nucleotides: 1, 2
- Oxidoreduction of electron transfer metabolites: 1, 1
- Cofactor and Prosthetic Group Metabolism: 1, 4
- Tryptophan metabolism: 1, 4
- Transport, ABC system: 1, 5
- Nucleotides and nucleic acids: 1, 0
- Aromatic Compounds Degradation, Toluene Pathway: 1, 2

Biomass reaction Biomass reaction: 0.000215957 10-Formyltetrahydrofolate + 0.497466 L-Alanine + 0.000215957 S-Adenosyl-L-methionine + 0.286451 L-Arginine + 0.233442 L-Asparagine + 0.233442 L-Aspartate + 52.4155 ATP + 0.00504062 Calcium + 0.00504062 Chloride + 0.000557809 Coenzyme A + 9.68419e-05 Co2+ + 0.129292 CTP + 0.000686609 Cu2+ + 0.0886878 L-Cysteine + 0.0253397 DATP + 0.0261638 DCTP + 0.0261638 DGTP + 0.0253397 DTTP + 0.000215957 Flavin adenine dinucleotide oxidized + 0.00650293 Fe2+ + 0.00756142 Fe3+ + 0.254849 L-Glutamine + 0.254849 L-Glutamate + 0.59329 Glycine + 0.208303 GTP + 47.0666 H2O + 0.0917461 L-Histidine + 0.281354 L-Isoleucine + 0.189029 Potassium + 0.436303 L-Leucine + 0.332324 L-Lysine + 0.148832 L-Methionine + 0.00840103 Magnesium + 0.000215957 5,10-Methylenetetrahydrofolate + 0.000669178 Mn2+ + 9.68419e-05 Menaquinol 8 + 0.00177318 Nicotinamide adenine dinucleotide + 0.000432883 Nicotinamide adenine dinucleotide phosphate + 0.179414 L-Phenylalanine + 0.214074 L-Proline + 0.000215957 Pyridoxal 5'-phosphate + 0.000215957 Riboflavin + 0.208977 L-Serine + 0.004201 Sulfate + 0.000215957 5,6,7,8-Tetrahydrofolate + 0.000215957 Thiamine diphosphate + 0.245675 L-Threonine + 0.0550478 L-Tryptophan + 0.133541 L-Tyrosine + 0.0968419 Undecaprenyl-diphospho-N-acetylmuramoyl-(N-acetylglucosamine)-L-ala-D-glu-meso-2,6-diaminopimeloyl-D-ala-D-ala + 0.139553 UTP + 0.409798 L-Valine + 0.000330231 Zinc => 52.2462 ADP + 52.2462 H+ + 52.242 Phosphate + 0.749462 Diphosphate